MapMan bin: Protein homeostasis > ubiquitin-proteasome system > ubiquitin-fold protein deconjugation > RUB deconjugation > COP9 signalosome complex > component CSN8
Species: Davidia involucrata
Database: MapMan bin assignment (PLAZA 5.0)
Identifier: 19.2.3.3.1.8
Parent bin: Protein homeostasis > ubiquitin-proteasome system > ubiquitin-fold protein deconjugation > RUB deconjugation > COP9 signalosome complex

Genes assigned to this bin (2):
- Dinv19343
- Dinv24253
